L-lysine biosynthesis via AAA pathway in Aspergillus carbonarius ITEM 5010

Class: Amino-acid biosynthesis. Proteins placed by automatic annotation (unreviewed entries).

Sub-pathway: L-alpha-aminoadipate from 2-oxoglutarate
Step 1 of 5: homocitrate synthase (EC 2.3.3.14). Genes: ASPCADRAFT_205462 (A0A1R3RUQ0)
  acetyl-CoA + 2-oxoglutarate + H2O = (2R)-homocitrate + CoA + H(+) [RHEA:12929]
Step 3 of 5: homoaconitate hydratase (EC 4.2.1.36). Genes: ASPCADRAFT_211374 (A0A1R3R9D8)
  (2R,3S)-homoisocitrate = cis-homoaconitate + H2O [RHEA:15485]

Sub-pathway: L-lysine from L-alpha-aminoadipate (fungal route)
Step 1 of 3: L-aminoadipate-semialdehyde dehydrogenase (EC 1.2.1.31); L-2-aminoadipate reductase (EC 1.2.1.95). Genes: ASPCADRAFT_205402 (A0A1R3RUI7)
  (S)-2-amino-6-oxohexanoate + NAD(+) + H2O = L-2-aminoadipate + NADH + 2 H(+) [RHEA:12308]
  (S)-2-amino-6-oxohexanoate + NADP(+) + H2O = L-2-aminoadipate + NADPH + 2 H(+) [RHEA:12304]
  (S)-2-amino-6-oxohexanoate + AMP + diphosphate + NADP(+) = L-2-aminoadipate + NADPH + ATP + H(+) [RHEA:46936]
Step 3 of 3: saccharopine dehydrogenase (NAD(+), L-lysine-forming) (EC 1.5.1.7). Genes: ASPCADRAFT_203677 (A0A1R3RZC5)
  L-saccharopine + NAD(+) + H2O = L-lysine + 2-oxoglutarate + NADH + H(+) [RHEA:12440]
